Glyoxylate cycle in Corynespora cassiicola Philippines

Class: Carbohydrate metabolism. Proteins placed by automatic annotation (unreviewed entries).

Sub-pathway: (S)-malate from isocitrate
Step 2 of 2: malate synthase (EC 2.3.3.9). Genes: BS50DRAFT_499288 (A0A2T2NDX7)
  glyoxylate + acetyl-CoA + H2O = (S)-malate + CoA + H(+) [RHEA:18181]
